Pyrimidine metabolism in Xanthomonas campestris pv. vesicatoria (strain 85-10)
Subsystem of Path2Models BMID000000140358, a genome-scale metabolic model of Xanthomonas campestris pv. vesicatoria (strain 85-10). It holds 63 reactions and 77 genes.
The model assigns no subsystems; reactions are grouped by the KEGG pathway of their KEGG reaction, so a group may be only a fragment of its pathway. Arrows are two-way because the pipeline did not curate directions.

1. ATP:UMP phosphotransferase (MNXR56029_i), EC 2.7.4.14, 2.7.4.22, 2.7.4.25, 2.7.4.4
   UDP + ADP <-> ATP + UMP(2-)  (intracellular)
   Genes: XCV1476 or XCV2497 or MetaCyc_GJF8_1516_MONOMER or MetaCyc_GJF8_2574_MONOMER

2. UMP:diphosphate phospho-alpha-D-ribosyltransferase (MNXR56037_i), EC 2.4.2.9
   uracil + 5-phosphoribosyl diphosphate <-> diphosphate(3-) + UMP(2-)  (intracellular)
   Genes: XCV2703 or MetaCyc_GJF8_2784_MONOMER

3. Orotidine-5'-phosphate:diphosphate phospho-alpha-D-ribosyl-transferase (MNXR55810_i), EC 2.4.2.10
   orotate + 5-phosphoribosyl diphosphate <-> diphosphate(3-) + orotidine 5'-phosphate(3-)  (intracellular)
   Genes: XCV4016 or MetaCyc_GJF8_4126_MONOMER

4. orotidine-5'-phosphate carboxy-lyase (UMP-forming) (MNXR3967_i), EC 4.1.1.23
   H(+) + orotidine 5'-phosphate(3-) <-> CO(2) + UMP(2-)  (intracellular)
   Genes: XCV4378 or MetaCyc_GJF8_4492_MONOMER

5. Uridine 5'-monophosphate phosphohydrolase (MNXR3875_i), EC 3.1.3.1, 3.1.3.2, 3.1.3.25, 3.1.3.31, 3.1.3.5, 3.1.4.16
   H2O + UMP(2-) <-> uridine + phosphate  (intracellular)
   Genes: XCV1637 or XCV1758

6. ATP:uridine 5'-phosphotransferase (MNXR5306_i), EC 2.7.1.48
   H(+) + ADP + UMP(2-) <-> uridine + ATP  (intracellular)

7. GTP:uridine 5'-phosphotransferase (MNXR56043_i), EC 2.7.1.48
   H(+) + uridine + GTP <-> H(+) + GDP(2-) + UMP(2-)  (intracellular)

8. GTP:cytidine 5'-phosphotransferase (MNXR55181_i), EC 2.7.1.-, 2.7.1.48
   H(+) + cytidine + GTP <-> H(+) + GDP(2-) + CMP  (intracellular)

9. UDP-glucose glucophosphohydrolase (MNXR39729_i), EC 3.6.1.45, 3.6.1.8, 3.6.1.9
   H2O + UDP-D-glucose(2-) <-> 2 H(+) + UMP(2-) + alpha-D-glucose 1-phosphate(2-)  (intracellular)
   Genes: XCV3199

10. Uridine triphosphate pyrophosphohydrolase (MNXR3903_i), EC 3.1.3.31, 3.1.4.1, 3.6.1.19, 3.6.1.23, 3.6.1.8, 3.6.1.9
   H(+) + diphosphate(3-) + UMP(2-) <-> UTP (3-) + H2O  (intracellular)
   Genes: XCV3199 or XCV3516

11. UTP:RNA uridylyltransferase (MNXR59158_i), EC 2.7.7.48, 2.7.7.52, 2.7.7.6
   diphosphate(3-) + A 3'-phosphopolynucleotide <-> UTP (3-) + A 3'-phosphopolynucleotide  (intracellular)
   Genes: XCV0991 or XCV0992 or XCV1023 or XCV3511

12. polyribonucleotide:phosphate uridylyltransferase (MNXR59153_i), EC 2.7.7.8
   UDP + A 3'-phosphopolynucleotide <-> A 3'-phosphopolynucleotide + phosphate  (intracellular)
   Genes: XCV2833

13. CTP:RNA cytidylyltransferase (DNA-directed) (MNXR59157_i), EC 2.7.7.48, 2.7.7.6
   A 3'-phosphopolynucleotide + CTP(3-) <-> diphosphate(3-) + A 3'-phosphopolynucleotide  (intracellular)
   Genes: XCV0991 or XCV0992 or XCV1023 or XCV3511

14. polyribonucleotide:phosphate cytidylyltransferase (MNXR59155_i), EC 2.7.7.8
   CDP + A 3'-phosphopolynucleotide <-> A 3'-phosphopolynucleotide + phosphate  (intracellular)
   Genes: XCV2833

15. Deoxycytidine triphosphate:DNA deoxynucleotidyltransferase (DNA-directed) (MNXR14584_i), EC 2.7.7.7
   diphosphate(3-) + DNA <-> dCTP(3-) + DNA  (intracellular)
   Genes: XCV0002 or XCV1090 or XCV1127 or XCV1151 or XCV1463 or XCV2935 or XCV3683 or XCV4200

16. ATP:dCDP phosphotransferase (MNXR55764_i), EC 2.7.4.6
   H(+) + ATP + dCDP <-> dCTP(3-) + ADP  (intracellular)
   Genes: XCV2066 or MetaCyc_GJF8_2123_MONOMER

17. dCTP aminohydrolase (MNXR1475_i), EC 3.5.4.13, 3.5.4.14
   H(+) + H2O + dCTP(3-) <-> NH4(+) + dUTP(3-)  (intracellular)
   Genes: XCV2892 or MetaCyc_GJF8_2985_MONOMER

18. dUTP nucleotidohydrolase (MNXR1816_i), EC 3.6.1.19, 3.6.1.23
   H2O + dUTP(3-) <-> H(+) + diphosphate(3-) + dUMP  (intracellular)
   Genes: XCV4026 or XCV3516 or MetaCyc_GJF8_4136_MONOMER

19. ATP:dUMP phosphotransferase (MNXR56041_i), EC 2.7.4.14, 2.7.4.22, 2.7.4.25, 2.7.4.4, 2.7.4.9, 2.7.4.-
   dUDP + ADP <-> dUMP + ATP  (intracellular)
   Genes: XCV4107

20. ATP:deoxyuridine 5'-phosphotransferase (MNXR1812_i), EC 2.7.1.21, 2.7.1.76
   H(+) + dUMP + ADP <-> ATP + 2'-deoxyuridine  (intracellular)
   Genes: XCV4384 or MetaCyc_GJF8_4498_MONOMER

21. deoxyuridine:orthophosphate 2-deoxy-D-ribosyltransferase (MNXR1813_i), EC 2.4.2.1, 2.4.2.2, 2.4.2.23, 2.4.2.4
   2'-deoxyuridine + phosphate <-> uracil + 2-deoxy-alpha-D-ribose 1-phosphate(2-)  (intracellular)

22. thymidine:phosphate deoxy-alpha-D-ribosyltransferase (MNXR5093_i), EC 2.4.2.2, 2.4.2.4
   thymidine + phosphate <-> thymine + 2-deoxy-alpha-D-ribose 1-phosphate(2-)  (intracellular)

23. 5-Methylcytosine aminohydrolase (MNXR9867_i), EC 3.5.4.1
   H(+) + H2O + 5-methylcytosine <-> NH4(+) + thymine  (intracellular)
   Genes: XCV0694

24. CTP aminohydrolase (MNXR1476_i), EC 3.5.4.13
   H(+) + H2O + CTP(3-) <-> UTP (3-) + NH4(+)  (intracellular)
   Genes: XCV2892

25. UTP:ammonia ligase (ADP-forming) (MNXR1317_i), EC 6.3.4.2
   2 H(+) + CTP(3-) + ADP + phosphate <-> UTP (3-) + NH4(+) + ATP  (intracellular)
   Genes: XCV1749

26. Cytosine aminohydrolase (MNXR1306_i), EC 3.5.4.1
   H(+) + H2O + cytosine <-> NH4(+) + uracil  (intracellular)
   Genes: XCV0694 or MetaCyc_GJF8_708_MONOMER

27. Deoxycytidine aminohydrolase (MNXR1478_i), EC 3.5.4.14, 3.5.4.5
   H(+) + H2O + 2'-deoxycytidine <-> NH4(+) + 2'-deoxyuridine  (intracellular)

28. dCMP aminohydrolase (MNXR1461_i), EC 3.5.4.12, 3.5.4.14
   H(+) + H2O + dCMP(2-) <-> NH4(+) + dUMP  (intracellular)
   Genes: MetaCyc_GJF8_2257_MONOMER

29. 5,10-Methylenetetrahydrofolate:dUMP C-methyltransferase (MNXR5095_i), EC 2.1.1.45
   (6R)-5,10-methylenetetrahydrofolate + dUMP <-> dTMP + dihydrofolate(2-)  (intracellular)
   Genes: XCV0895 or MetaCyc_GJF8_910_MONOMER

30. ATP:dTMP phosphotransferase (MNXR55303_i), EC 2.7.4.12, 2.7.4.9
   dTDP + ADP <-> dTMP + ATP  (intracellular)
   Genes: XCV4107 or MetaCyc_GJF8_4218_MONOMER

31. Thymidylate 5'-phosphohydrolase (MNXR3878_i), EC 3.1.3.35, 3.1.3.5
   H2O + dTMP <-> thymidine + phosphate  (intracellular)
   Genes: XCV1637 or XCV1758

32. ATP:thymidine 5'-phosphotransferase (MNXR5091_i), EC 2.7.1.21
   H(+) + dTMP + ADP <-> ATP + thymidine  (intracellular)
   Genes: XCV4384 or MetaCyc_GJF8_4498_MONOMER

33. Cytidine aminohydrolase (MNXR1374_i), EC 3.5.4.5
   H(+) + H2O + cytidine <-> NH4(+) + uridine  (intracellular)

34. Uridine:phosphate alpha-D-ribosyltransferase (MNXR4548_i), EC 2.4.2.2, 2.4.2.3
   uridine + phosphate <-> uracil + alpha-D-ribose 1-phosphate(2-)  (intracellular)

35. uracil hydro-lyase (adding D-ribose 5-phosphate;pseudouridine-5'-phosphate-forming) (MNXR56054_i), EC 3.2.-.-, 4.2.1.70
   H2O + pseudouridine 5'-phosphate(2-) <-> uracil + D-ribose 5-phosphate  (intracellular)
   Genes: MetaCyc_GJF8_4541_MONOMER or MetaCyc_GJF8_255_MONOMER or MetaCyc_GJF8_303_MONOMER or MetaCyc_GJF8_1064_MONOMER or MetaCyc_GJF8_2498_MONOMER or MetaCyc_GJF8_2594_MONOMER or MetaCyc_GJF8_2925_MONOMER or MetaCyc_GJF8_3065_MONOMER or MetaCyc_GJF8_3352_MONOMER or MetaCyc_GJF8_3436_MONOMER or MetaCyc_GJF8_3902_MONOMER

36. ATP:UDP phosphotransferase (MNXR55759_i), EC 2.7.4.6
   H(+) + UDP + ATP <-> UTP (3-) + ADP  (intracellular)
   Genes: XCV2066 or MetaCyc_GJF8_2123_MONOMER

37. UTP:L-glutamine amido-ligase (ADP-forming) (MNXR32700_i), EC 6.3.4.2
   2 H(+) + CTP(3-) + ADP + L-glutamate + phosphate <-> UTP (3-) + H2O + ATP + L-glutamine zwitterion  (intracellular)
   Genes: XCV1749 or MetaCyc_GJF8_1794_MONOMER

38. hydrogen-carbonate:L-glutamine amido-ligase (ADP-forming, carbamate-phosphorylating) (MNXR33037_i), EC 6.3.5.5
   H2O + 2 ATP + L-glutamine zwitterion + bicarbonate <-> 2 H(+) + carbamoyl phosphate(2-) + 2 ADP + L-glutamate + phosphate  (intracellular)
   Genes: XCV1907 or XCV1909 or MetaCyc_GJF8_1963_MONOMER or MetaCyc_GJF8_1965_MONOMER

39. carbamoyl-phosphate:L-aspartate carbamoyltransferase (MNXR856_i), EC 2.1.3.2
   H(+) + N-carbamoyl-L-aspartate(2-) + phosphate <-> carbamoyl phosphate(2-) + L-aspartate(1-)  (intracellular)
   Genes: XCV3061 or MetaCyc_GJF8_3154_MONOMER

40. UTP phosphohydrolase (MNXR55756_i), EC 3.1.3.31, 3.1.3.8, 3.6.1.15, 3.6.1.28, 3.6.1.3, 3.6.1.39, 3.6.1.5, 3.6.1.6, 3.6.1.9, 3.6.3.44, 3.6.4.1, 3.6.4.12, 3.6.4.13, 3.6.4.2, 3.6.4.8, 3.6.4.9
   H(+) + H(+) + UDP + phosphate <-> UTP (3-) + H2O  (intracellular)

41. deoxythymidine triphosphate:DNA deoxynucleotidyltransferase (DNA-directed) (MNXR14585_i), EC 2.7.7.7
   diphosphate(3-) + DNA <-> dTTP(3-) + DNA  (intracellular)
   Genes: XCV0002 or XCV1090 or XCV1127 or XCV1151 or XCV1463 or XCV2935 or XCV3683 or XCV4200

42. ATP:dTDP phosphotransferase (MNXR55761_i), EC 2.7.4.6
   H(+) + dTDP + ATP <-> dTTP(3-) + ADP  (intracellular)
   Genes: XCV2066 or MetaCyc_GJF8_2123_MONOMER

43. CTP diphosphohydrolase (diphosphate-forming) (MNXR3899_i), EC 3.6.1.-, 3.6.1.19, 3.6.1.8
   H2O + CTP(3-) <-> H(+) + diphosphate(3-) + CMP  (intracellular)
   Genes: XCV3199

44. ATP:dUDP phosphotransferase (MNXR55763_i), EC 2.7.4.6
   H(+) + ATP + dUDP <-> dUTP(3-) + ADP  (intracellular)
   Genes: XCV2066

45. UDP phosphohydrolase (MNXR55754_i), EC 3.1.3.31, 3.6.1.15, 3.6.1.22, 3.6.1.42, 3.6.1.5, 3.6.1.6, 3.6.1.9, 3.6.4.9
   UDP + H2O <-> H(+) + UMP(2-) + phosphate  (intracellular)

46. (S)-dihydroorotate:fumarate oxidoreductase (MNXR9364_i), EC 1.3.98.1
   orotate + succinate(2-) <-> (S)-dihydroorotate + fumarate(2-)  (intracellular)
   Genes: XCV1835 or MetaCyc_GJF8_1884_MONOMER

47. (S)-dihydroorotate amidohydrolase (MNXR1576_i), EC 3.5.2.3
   H2O + (S)-dihydroorotate <-> H(+) + N-carbamoyl-L-aspartate(2-)  (intracellular)
   Genes: XCV2559 or MetaCyc_GJF8_2637_MONOMER

48. (S)-dihydroorotate:quinone oxidoreductase (MNXR59294_i), EC 1.3.5.2
   orotate + a quinol <-> a quinone + (S)-dihydroorotate  (intracellular)
   Genes: XCV1835

49. (S)-dihydroorotate:NAD+ oxidoreductase (MNXR5700_i), EC 1.3.1.14, 1.3.3.2, 1.3.99.11
   H(+) + NADH(2-) + orotate <-> (S)-dihydroorotate + NAD(+)  (intracellular)
   Genes: XCV1835 or MetaCyc_GJF8_1884_MONOMER

50. Cytidine-5'-monophosphate phosphohydrolase (MNXR3877_i), EC 3.1.3.1, 3.1.3.2, 3.1.3.5
   H2O + CMP <-> cytidine + phosphate  (intracellular)
   Genes: XCV1637 or XCV1758

51. ATP:cytidine 5'-phosphotransferase (MNXR1376_i), EC 2.7.1.-, 2.7.1.48, 2.7.1.76
   H(+) + CMP + ADP <-> ATP + cytidine  (intracellular)

52. 3-hydroxypropionate:NADP+ oxidoreductase (MNXR8993_i), EC 1.1.1.-, 1.1.1.298
   H(+) + 3-oxopropanoate + NADPH <-> NADP(+) + 3-hydroxypropanoate  (intracellular)
   Genes: XCV0587

53. NADPH:oxidized-thioredoxin oxidoreductase (MNXR5117_i), EC 1.6.4.5, 1.8.1.9
   H(+) + thioredoxin disulfide + NADPH <-> thioredoxin + NADP(+)  (intracellular)
   Genes: XCV1208 or XCV2055 or XCV2311 or MetaCyc_GJF8_661_MONOMER or MetaCyc_GJF8_1243_MONOMER or MetaCyc_GJF8_2112_MONOMER or MetaCyc_GJF8_2380_MONOMER

54. 2'-Deoxyuridine 5'-diphosphate:oxidized-thioredoxin 2'-oxidoreductase (MNXR55892_i), EC 1.17.4.1
   thioredoxin + UDP <-> thioredoxin disulfide + H2O + dUDP  (intracellular)
   Genes: XCV4160 or XCV4161 or MetaCyc_GJF8_4272_MONOMER or MetaCyc_GJF8_4273_MONOMER

55. 2'-Deoxycytidine diphosphate:oxidized-thioredoxin 2'-oxidoreductase (MNXR55890_i), EC 1.17.4.1
   thioredoxin + CDP <-> thioredoxin disulfide + H2O + dCDP  (intracellular)
   Genes: XCV4160 or XCV4161

56. ATP:dCMP phosphotransferase (MNXR55188_i), EC 2.7.4.14, 2.7.4.25, 2.7.4.-
   dCDP + ADP <-> dCMP(2-) + ATP  (intracellular)
   Genes: XCV2497 or MetaCyc_GJF8_2574_MONOMER

57. 2'-Deoxycytidine 5'-monophosphate phosphohydrolase (MNXR3876_i), EC 3.1.3.-, 3.1.3.5
   H2O + dCMP(2-) <-> 2'-deoxycytidine + phosphate  (intracellular)
   Genes: XCV1637 or XCV1758

58. dCDP nucleotidohydrolase (MNXR55753_i), EC 3.6.1.12, 3.6.1.15, 3.6.1.19, 3.6.1.6, 3.6.1.9
   H2O + dCDP <-> H(+) + dCMP(2-) + phosphate  (intracellular)
   Genes: XCV2497

59. ATP:pseudouridine 5'-phosphotransferase (MNXR8046_i), EC 2.7.1.83
   H(+) + pseudouridine 5'-phosphate(2-) + ADP <-> ATP + pseudouridine  (intracellular)

60. ATP:CDP phosphotransferase (MNXR55760_i), EC 2.7.4.3, 2.7.4.6
   H(+) + CDP + ATP <-> CTP(3-) + ADP  (intracellular)
   Genes: XCV2066 or MetaCyc_GJF8_2123_MONOMER

61. CTP phosphohydrolase (MNXR55788_i), EC 3.1.3.2, 3.1.3.8, 3.1.4.16, 3.1.4.37, 3.6.1.15, 3.6.1.28, 3.6.1.3, 3.6.1.5, 3.6.1.6, 3.6.1.9, 3.6.3.44, 3.6.4.1, 3.6.4.12, 3.6.4.13, 3.6.4.2, 3.6.4.8, 3.6.4.9
   H2O + CTP(3-) <-> H(+) + CDP + phosphate  (intracellular)

62. ATP:CMP phosphotransferase (MNXR55182_i), EC 2.7.4.14, 2.7.4.25, 2.7.4.3
   CDP + ADP <-> ATP + CMP  (intracellular)
   Genes: XCV2497 or MetaCyc_GJF8_2574_MONOMER

63. CDP phosphohydrolase (MNXR59079_i), EC 3.1.3.2, 3.1.3.31, 3.1.4.16, 3.1.4.37, 3.6.1.15, 3.6.1.5, 3.6.1.6, 3.6.1.9, 3.6.4.9
   H2O + CDP <-> H(+) + CMP + phosphate  (intracellular)